Ectoine biosynthesis in Paenibacillus antri

Class: Amine and polyamine biosynthesis. Proteins placed by automatic annotation (unreviewed entries).

Sub-pathway: L-ectoine from L-aspartate 4-semialdehyde
Step 1 of 3: diaminobutyrate--2-oxoglutarate transaminase (EC 2.6.1.76). Genes: ectB (FE782_21280, A0A5R9G1T5)
  L-2,4-diaminobutanoate + 2-oxoglutarate = L-aspartate 4-semialdehyde + L-glutamate [RHEA:11160]
Step 2 of 3: diaminobutyrate acetyltransferase (EC 2.3.1.178). Genes: ectA (FE782_21275, A0A5R9G1I7)
  L-2,4-diaminobutanoate + acetyl-CoA = (2S)-4-acetamido-2-aminobutanoate + CoA + H(+) [RHEA:16901]
Step 3 of 3: ectoine synthase (EC 4.2.1.108). Genes: ectC (FE782_21285, A0A5R9GC01)
  (2S)-4-acetamido-2-aminobutanoate = L-ectoine + H2O [RHEA:17281]
